Organism: Thellungiella parvula
Source: PlantRegMap
Method: promoter motif matches that lie in conserved elements or pass the FunTFBS conservation filter

Targets with a functional binding site (FunTFBS) (222):
Tp1g01860, Tp1g02990, Tp1g04630, Tp1g05570, Tp1g07390, Tp1g07480, Tp1g07780, Tp1g07820, Tp1g09070, Tp1g09540, Tp1g09700, Tp1g09710, Tp1g12650, Tp1g13220, Tp1g14430, Tp1g16060, Tp1g17720, Tp1g17820, Tp1g17830, Tp1g17870, Tp1g18190, Tp1g21690, Tp1g22060, Tp1g22380, Tp1g22670,
Tp1g23230, Tp1g23640, Tp1g27580, Tp1g28240, Tp1g28360, Tp1g28860, Tp1g28870, Tp1g29390, Tp1g35530, Tp1g35860, Tp1g36480, Tp1g36650, Tp1g38610, Tp1g40280, Tp1g41480, Tp2g02780, Tp2g04710, Tp2g08590, Tp2g09280, Tp2g11250, Tp2g11900, Tp2g12390, Tp2g12400, Tp2g12490, Tp2g12680,
Tp2g12930, Tp2g13330, Tp2g14060, Tp2g16520, Tp2g18970, Tp2g20620, Tp2g21200, Tp2g21460, Tp2g22450, Tp2g25830, Tp2g27040, Tp2g27710, Tp2g28030, Tp2g29120, Tp2g29450, Tp2g29500, Tp3g01140, Tp3g01770, Tp3g02140, Tp3g05140, Tp3g05910, Tp3g05990, Tp3g06000, Tp3g06070, Tp3g07740,
Tp3g08000, Tp3g08660, Tp3g08990, Tp3g09940, Tp3g10510, Tp3g10680, Tp3g10820, Tp3g10970, Tp3g11670, Tp3g11900, Tp3g13190, Tp3g14510, Tp3g14920, Tp3g16620, Tp3g17220, Tp3g18830, Tp3g24630, Tp3g32990, Tp3g33370, Tp4g01300, Tp4g01430, Tp4g02790, Tp4g05560, Tp4g11270, Tp4g12000,
Tp4g13150, Tp4g13620, Tp4g13880, Tp4g14920, Tp4g17990, Tp4g19940, Tp4g20430, Tp4g20660, Tp4g21080, Tp4g22830, Tp4g22900, Tp4g26200, Tp4g27680, Tp4g28920, Tp4g29050, Tp5g00210, Tp5g01250, Tp5g01790, Tp5g02340, Tp5g02960, Tp5g05020, Tp5g05990, Tp5g06080, Tp5g06650, Tp5g06750,
Tp5g08380, Tp5g08510, Tp5g09480, Tp5g10140, Tp5g10950, Tp5g11810, Tp5g12980, Tp5g14050, Tp5g15650, Tp5g19910, Tp5g22070, Tp5g22090, Tp5g22270, Tp5g22580, Tp5g23750, Tp5g24190, Tp5g25060, Tp5g26500, Tp5g28380, Tp5g28650, Tp5g29140, Tp5g29860, Tp5g30760, Tp5g35080, Tp5g35090,
Tp5g35170, Tp6g01010, Tp6g02820, Tp6g04310, Tp6g06300, Tp6g07330, Tp6g12990, Tp6g13300, Tp6g13910, Tp6g14600, Tp6g15240, Tp6g15590, Tp6g17520, Tp6g17980, Tp6g17990, Tp6g19080, Tp6g19900, Tp6g19910, Tp6g20090, Tp6g22600, Tp6g22900, Tp6g22910, Tp6g23600, Tp6g24200, Tp6g24420,
Tp6g25840, Tp6g26140, Tp6g26980, Tp6g28120, Tp6g28500, Tp6g28900, Tp6g29470, Tp6g29960, Tp6g31350, Tp6g32280, Tp6g32290, Tp6g33270, Tp6g33350, Tp6g34350, Tp6g34400, Tp6g34500, Tp6g34850, Tp6g34860, Tp6g36490, Tp6g36510, Tp6g37210, Tp6g38180, Tp6g38220, Tp6g39450, Tp6g40490,
Tp7g11500, Tp7g11950, Tp7g18010, Tp7g18310, Tp7g18480, Tp7g18490, Tp7g22230, Tp7g22830, Tp7g24020, Tp7g24820, Tp7g25960, Tp7g26410, Tp7g28860, Tp7g29030, Tp7g29950, Tp7g30410, Tp7g31730, Tp7g32480, Tp7g33770, Tp7g34740, Tp7g35280, Tp7g35320

Targets with a motif in a conserved element (709):
Tp1g00020, Tp1g00090, Tp1g00110, Tp1g00160, Tp1g00170, Tp1g00180, Tp1g00350, Tp1g00360, Tp1g00790, Tp1g01660, Tp1g01710, Tp1g01920, Tp1g02430, Tp1g02460, Tp1g02750, Tp1g02770, Tp1g02850, Tp1g03230, Tp1g03770, Tp1g04540, Tp1g04610, Tp1g04660, Tp1g05010, Tp1g05250, Tp1g05450,
Tp1g05610, Tp1g05620, Tp1g05830, Tp1g06330, Tp1g07120, Tp1g07150, Tp1g07360, Tp1g07890, Tp1g08320, Tp1g09750, Tp1g10700, Tp1g10810, Tp1g11130, Tp1g11580, Tp1g11700, Tp1g12120, Tp1g12380, Tp1g12390, Tp1g12700, Tp1g13360, Tp1g13750, Tp1g14100, Tp1g14280, Tp1g14290, Tp1g14740,
Tp1g14870, Tp1g15750, Tp1g16100, Tp1g16450, Tp1g16660, Tp1g16900, Tp1g17360, Tp1g18610, Tp1g18900, Tp1g19030, Tp1g19130, Tp1g19140, Tp1g19260, Tp1g19270, Tp1g21660, Tp1g21790, Tp1g22030, Tp1g22150, Tp1g22180, Tp1g23080, Tp1g23120, Tp1g23420, Tp1g23430, Tp1g24390, Tp1g24670,
Tp1g24780, Tp1g24930, Tp1g25130, Tp1g25270, Tp1g26320, Tp1g26980, Tp1g27080, Tp1g27100, Tp1g27210, Tp1g27680, Tp1g27980, Tp1g28510, Tp1g28550, Tp1g28560, Tp1g28610, Tp1g28770, Tp1g30470, Tp1g31900, Tp1g33540, Tp1g33770, Tp1g33800, Tp1g34120, Tp1g34140, Tp1g34200, Tp1g34510,
Tp1g35960, Tp1g36030, Tp1g36490, Tp1g36790, Tp1g37240, Tp1g37790, Tp1g37990, Tp1g38150, Tp1g38290, Tp1g38760, Tp1g38770, Tp1g39900, Tp1g39920, Tp1g40300, Tp1g40960, Tp1g41460, Tp1g41820, Tp1g41840, Tp2g01460, Tp2g02690, Tp2g03490, Tp2g03500, Tp2g03890, Tp2g04520, Tp2g07700,
Tp2g08310, Tp2g10290, Tp2g10310, Tp2g10330, Tp2g11240, Tp2g11980, Tp2g12120, Tp2g12650, Tp2g13400, Tp2g13840, Tp2g14010, Tp2g14490, Tp2g15870, Tp2g16370, Tp2g16430, Tp2g16810, Tp2g17910, Tp2g18250, Tp2g18840, Tp2g19360, Tp2g19390, Tp2g20630, Tp2g20820, Tp2g21240, Tp2g22240,
Tp2g22330, Tp2g22470, Tp2g22740, Tp2g22750, Tp2g22980, Tp2g22990, Tp2g24180, Tp2g24270, Tp2g24410, Tp2g24430, Tp2g24830, Tp2g25470, Tp2g26020, Tp2g26040, Tp2g26070, Tp2g26430, Tp2g26490, Tp2g26710, Tp2g26860, Tp2g27260, Tp2g27310, Tp2g27480, Tp2g27630, Tp2g27800, Tp2g27870,
Tp2g28050, Tp2g28190, Tp2g28270, Tp2g28320, Tp2g28510, Tp2g28770, Tp2g28800, Tp2g29040, Tp2g29150, Tp2g29780, Tp2g29800, Tp2g30140, Tp2g30370, Tp2g30400, Tp2g30550, Tp2g30590, Tp2g30600, Tp3g00130, Tp3g00180, Tp3g00430, Tp3g00560, Tp3g00700, Tp3g01270, Tp3g01340, Tp3g01460,
Tp3g01660, Tp3g02070, Tp3g02600, Tp3g02710, Tp3g02720, Tp3g03130, Tp3g03220, Tp3g03250, Tp3g03290, Tp3g03490, Tp3g03620, Tp3g03920, Tp3g04100, Tp3g04880, Tp3g04970, Tp3g05000, Tp3g05220, Tp3g05820, Tp3g06370, Tp3g06480, Tp3g06510, Tp3g06840, Tp3g07250, Tp3g07710, Tp3g07800,
Tp3g07960, Tp3g08070, Tp3g08230, Tp3g08240, Tp3g08760, Tp3g08810, Tp3g08960, Tp3g09180, Tp3g09200, Tp3g09420, Tp3g10020, Tp3g10050, Tp3g10070, Tp3g10150, Tp3g10180, Tp3g10440, Tp3g10490, Tp3g10610, Tp3g11410, Tp3g11500, Tp3g11700, Tp3g13460, Tp3g13720, Tp3g13980, Tp3g14330,
Tp3g14600, Tp3g15210, Tp3g15220, Tp3g15510, Tp3g15800, Tp3g16020, Tp3g16210, Tp3g16230, Tp3g16280, Tp3g16330, Tp3g16430, Tp3g16520, Tp3g16730, Tp3g16780, Tp3g16980, Tp3g17170, Tp3g17280, Tp3g17420, Tp3g17560, Tp3g17870, Tp3g18000, Tp3g18030, Tp3g18060, Tp3g19070, Tp3g19320,
Tp3g19410, Tp3g19740, Tp3g20360, Tp3g20680, Tp3g20800, Tp3g21170, Tp3g21780, Tp3g21930, Tp3g22330, Tp3g22710, Tp3g22750, Tp3g22970, Tp3g23320, Tp3g27310, Tp3g27480, Tp3g28220, Tp3g28400, Tp3g28570, Tp3g29240, Tp3g29900, Tp3g30310, Tp3g30410, Tp3g30510, Tp3g30590, Tp3g31310,
Tp3g31380, Tp3g31820, Tp3g32240, Tp3g32900, Tp3g33050, Tp3g33060, Tp3g33100, Tp3g33480, Tp3g33780, Tp3g34040, Tp4g00300, Tp4g00470, Tp4g00780, Tp4g00870, Tp4g00880, Tp4g01040, Tp4g01280, Tp4g01400, Tp4g01570, Tp4g01640, Tp4g02090, Tp4g03070, Tp4g03100, Tp4g03510, Tp4g05180,
Tp4g08770, Tp4g10000, Tp4g11390, Tp4g13390, Tp4g13680, Tp4g13690, Tp4g13700, Tp4g13840, Tp4g13980, Tp4g14200, Tp4g14330, Tp4g14830, Tp4g14930, Tp4g15890, Tp4g15910, Tp4g15940, Tp4g15950, Tp4g16250, Tp4g17340, Tp4g17910, Tp4g18200, Tp4g18450, Tp4g18900, Tp4g19070, Tp4g19170,
Tp4g19380, Tp4g19480, Tp4g19560, Tp4g19590, Tp4g20000, Tp4g20300, Tp4g21020, Tp4g21150, Tp4g21270, Tp4g21490, Tp4g21640, Tp4g22080, Tp4g22090, Tp4g22100, Tp4g22250, Tp4g22300, Tp4g22650, Tp4g22740, Tp4g23090, Tp4g23100, Tp4g23460, Tp4g23710, Tp4g23920, Tp4g24890, Tp4g25250,
Tp4g25460, Tp4g25470, Tp4g26490, Tp4g26590, Tp4g26680, Tp4g26820, Tp4g27350, Tp4g27550, Tp4g27820, Tp4g27880, Tp4g27890, Tp4g28300, Tp4g28960, Tp4g29310, Tp4g29330, Tp4g29450, Tp4g29840, Tp5g00030, Tp5g00090, Tp5g00360, Tp5g00420, Tp5g00460, Tp5g00630, Tp5g01360, Tp5g01570,
Tp5g01930, Tp5g02220, Tp5g03060, Tp5g03690, Tp5g04740, Tp5g04830, Tp5g05800, Tp5g06100, Tp5g06990, Tp5g07210, Tp5g07350, Tp5g07550, Tp5g07730, Tp5g07950, Tp5g08470, Tp5g08530, Tp5g09300, Tp5g09320, Tp5g10000, Tp5g10200, Tp5g10210, Tp5g11320, Tp5g11590, Tp5g11710, Tp5g11730,
Tp5g12450, Tp5g12670, Tp5g12710, Tp5g12890, Tp5g12900, Tp5g13150, Tp5g13170, Tp5g13290, Tp5g13430, Tp5g13520, Tp5g14120, Tp5g14300, Tp5g14420, Tp5g14490, Tp5g14550, Tp5g14720, Tp5g14780, Tp5g15750, Tp5g15770, Tp5g15960, Tp5g16180, Tp5g17110, Tp5g17130, Tp5g22100, Tp5g22170,
Tp5g22700, Tp5g23670, Tp5g23850, Tp5g24170, Tp5g25200, Tp5g25260, Tp5g25780, Tp5g26310, Tp5g26380, Tp5g26480, Tp5g26530, Tp5g26660, Tp5g26790, Tp5g26970, Tp5g27150, Tp5g27160, Tp5g28490, Tp5g28750, Tp5g29010, Tp5g29040, Tp5g29260, Tp5g29310, Tp5g29450, Tp5g29490, Tp5g29550,
Tp5g29600, Tp5g29890, Tp5g29990, Tp5g30360, Tp5g30370, Tp5g30450, Tp5g31230, Tp5g32240, Tp5g32250, Tp5g32640, Tp5g32780, Tp5g33060, Tp5g33090, Tp5g33270, Tp5g33680, Tp5g33720, Tp5g33760, Tp5g34120, Tp5g34250, Tp5g34500, Tp5g34590, Tp5g34750, Tp5g35010, Tp5g35030, Tp5g35220,
Tp5g35530, Tp5g35840, Tp5g35950, Tp5g35980, Tp5g36040, Tp6g00300, Tp6g00560, Tp6g00740, Tp6g01270, Tp6g01540, Tp6g01880, Tp6g02290, Tp6g02400, Tp6g02670, Tp6g03020, Tp6g03160, Tp6g03350, Tp6g03670, Tp6g03680, Tp6g03920, Tp6g05090, Tp6g05660, Tp6g07560, Tp6g08030, Tp6g08390,
Tp6g08400, Tp6g08470, Tp6g12400, Tp6g12970, Tp6g13310, Tp6g13730, Tp6g15120, Tp6g15460, Tp6g15570, Tp6g15780, Tp6g16000, Tp6g16190, Tp6g16390, Tp6g16870, Tp6g17050, Tp6g17150, Tp6g17500, Tp6g17920, Tp6g18520, Tp6g18820, Tp6g18910, Tp6g19010, Tp6g19020, Tp6g19290, Tp6g19570,
Tp6g19710, Tp6g20270, Tp6g20550, Tp6g20690, Tp6g21960, Tp6g22340, Tp6g22370, Tp6g22800, Tp6g23260, Tp6g23270, Tp6g23360, Tp6g23520, Tp6g23760, Tp6g24430, Tp6g25040, Tp6g25120, Tp6g25330, Tp6g25360, Tp6g25750, Tp6g25780, Tp6g25800, Tp6g26120, Tp6g26560, Tp6g26600, Tp6g26820,
Tp6g27270, Tp6g27450, Tp6g27470, Tp6g27850, Tp6g27940, Tp6g28850, Tp6g29230, Tp6g29510, Tp6g29770, Tp6g29830, Tp6g30170, Tp6g30460, Tp6g31040, Tp6g31440, Tp6g31760, Tp6g32590, Tp6g33390, Tp6g33980, Tp6g34540, Tp6g35720, Tp6g35760, Tp6g36400, Tp6g36500, Tp6g36670, Tp6g36920,
Tp6g37230, Tp6g37320, Tp6g37340, Tp6g37950, Tp6g38020, Tp6g38100, Tp6g38110, Tp6g38190, Tp6g38810, Tp6g38950, Tp6g38960, Tp6g39170, Tp6g39720, Tp6g40800, Tp6g41030, Tp6g41090, Tp7g00080, Tp7g02760, Tp7g03070, Tp7g03540, Tp7g04090, Tp7g04360, Tp7g04430, Tp7g07410, Tp7g07560,
Tp7g07700, Tp7g10090, Tp7g12110, Tp7g12200, Tp7g12920, Tp7g13060, Tp7g13990, Tp7g14200, Tp7g14330, Tp7g14360, Tp7g14660, Tp7g14670, Tp7g14700, Tp7g15550, Tp7g15630, Tp7g16100, Tp7g16750, Tp7g16990, Tp7g17890, Tp7g17900, Tp7g18020, Tp7g18180, Tp7g18600, Tp7g18640, Tp7g19880,
Tp7g19940, Tp7g19990, Tp7g20470, Tp7g20890, Tp7g21540, Tp7g22140, Tp7g22220, Tp7g23130, Tp7g23570, Tp7g23580, Tp7g23630, Tp7g23660, Tp7g23720, Tp7g23750, Tp7g24230, Tp7g24700, Tp7g24850, Tp7g24870, Tp7g25060, Tp7g25970, Tp7g26000, Tp7g27250, Tp7g27630, Tp7g27640, Tp7g28180,
Tp7g28270, Tp7g28590, Tp7g28600, Tp7g28720, Tp7g28810, Tp7g29210, Tp7g30270, Tp7g30610, Tp7g31070, Tp7g31240, Tp7g31350, Tp7g31630, Tp7g31970, Tp7g32040, Tp7g32200, Tp7g33170, Tp7g33230, Tp7g33480, Tp7g34320, Tp7g34900, Tp7g35120, Tp7g35470, Tp7g35550, Tp7g35870, Tp7g35880,
Tp7g36160, Tp7g36560, Tp7g36700, Tp7g36880, Tp7g36950, Tp7g37130, Tp7g37220, Tp7g37450, Tp7g37640

Regulon: Tp1g24350 targets
